Organism: Amycolatopsis antarctica. Proteins placed by automatic annotation (unreviewed entries).

Sub-pathway: FAD from FMN
Step 1 of 1: FAD synthase (EC 2.7.7.2); riboflavin kinase (EC 2.7.1.26). Genes: ribF (CFN78_04495, A0A263D7E2)
  FMN + ATP + H(+) = FAD + diphosphate [RHEA:17237]
  riboflavin + ATP = FMN + ADP + H(+) [RHEA:14357]

Pathway: FAD biosynthesis (cofactor biosynthesis) in Amycolatopsis antarctica.
